Tyrosine, Tryptophan, and Phenylalanine Metabolism in Limimonas halophila DSM 25584
Subsystem of EMBL GEMs Limimonas halophila DSM 25584, a genome-scale metabolic model of Limimonas halophila DSM 25584. It holds 19 reactions and 24 genes.
The model file names no subsystems; reactions are grouped by the subsystem or pathway that their identifiers have in BiGG, VMH, KEGG or MetaCyc, so a group may be only a fragment of its pathway.

- D-Erythrose 4-phosphate + H2O + Phosphoenolpyruvate => 2-Dehydro-3-deoxy-D-arabino-heptonate 7-phosphate + Phosphate in the cytosol. 3-deoxy-D-arabino-heptulosonate 7-phosphate synthetase (EC 2.5.1.54), encoded by WP_090019515.1.
- 2-Dehydro-3-deoxy-D-arabino-heptonate 7-phosphate => 3-Dehydroquinate + Phosphate in the cytosol. 3-dehydroquinate synthase (EC 4.2.3.4), encoded by WP_090019678.1.
- 3-Dehydroquinate => 3-Dehydroshikimate + H2O in the cytosol. 3-dehydroquinate dehydratase, irreversible (EC 4.2.1.10), encoded by WP_090018746.1 or WP_090019559.1.
- 3-Dehydroshikimate + H+ + NADPH <=> NADP+ + Shikimate in the cytosol. Shikimate dehydrogenase (EC 1.1.1.282), encoded by WP_090020411.1.
- ATP + Shikimate => ADP + H+ + Shikimate 5-phosphate in the cytosol. Shikimate kinase (EC 2.7.1.71), encoded by WP_090019680.1.
- Phosphoenolpyruvate + Shikimate 5-phosphate <=> 5-O-(1-Carboxyvinyl)-3-phosphoshikimate + Phosphate in the cytosol. 3-phosphoshikimate 1-carboxyvinyltransferase (EC 2.5.1.19), encoded by WP_090020286.1.
- 5-O-(1-Carboxyvinyl)-3-phosphoshikimate => Chorismate + Phosphate in the cytosol. Chorismate synthase (EC 4.2.3.5), encoded by WP_090018261.1.
- Chorismate + L-Glutamine => Anthranilate + L-Glutamate + H+ + Pyruvate in the cytosol. Anthranilate synthase (EC 4.1.3.27), encoded by WP_090018736.1 or WP_090022053.1 or (WP_090018736.1 and WP_090018740.1).
- Anthranilate + 5-Phospho-alpha-D-ribose 1-diphosphate => Diphosphate + N-(5-Phospho-D-ribosyl)anthranilate in the cytosol. Anthranilate phosphoribosyltransferase (EC 2.4.2.18), encoded by WP_090018735.1 or WP_090018736.1.
- N-(5-Phospho-D-ribosyl)anthranilate => 1-(2-Carboxyphenylamino)-1-deoxy-D-ribulose 5-phosphate in the cytosol. Phosphoribosylanthranilate isomerase (irreversible) (EC 5.3.1.24), encoded by WP_090020771.1.
- 1-(2-Carboxyphenylamino)-1-deoxy-D-ribulose 5-phosphate + H+ => C'-(3-Indolyl)-glycerol 3-phosphate + CO2 + H2O in the cytosol. Indole-3-glycerol-phosphate synthase (EC 4.1.1.48), encoded by WP_090018734.1.
- C'-(3-Indolyl)-glycerol 3-phosphate + L-Serine => Glyceraldehyde 3-phosphate + H2O + L-Tryptophan in the cytosol. Tryptophan synthase (indoleglycerol phosphate) (EC 4.2.1.20), encoded by WP_090020769.1 and WP_090020840.1.
- C'-(3-Indolyl)-glycerol 3-phosphate => Glyceraldehyde 3-phosphate + Indole in the cytosol. Tryptophan synthase (indoleglycerol phosphate) (EC 4.2.1.20), encoded by WP_090020840.1.
- Indole + L-Serine => H2O + L-Tryptophan in the cytosol. Tryptophan synthase (indole) (EC 4.2.1.20), encoded by WP_090020769.1.
- 2-Oxoglutarate + L-Phenylalanine <=> L-Glutamate + Phenylpyruvate in the cytosol. Phenylalanine transaminase (EC 2.6.1.9), encoded by WP_090018096.1 or WP_090018324.1 or WP_090019230.1 or WP_090020964.1 or WP_090021173.1.
- 2-Oxoglutarate + L-Tyrosine <=> 3-(4-Hydroxyphenyl)pyruvate + L-Glutamate in the cytosol. Tyrosine transaminase (EC 2.6.1.1, 2.6.1.5, 2.6.1.57), encoded by WP_090018324.1 or WP_090020964.1 or WP_090021173.1.
- Chorismate => Prephenate in the cytosol. Chorismate mutase (EC 5.4.99.5), encoded by WP_090021171.1 or WP_090021569.1.
- NAD+ + Prephenate => 3-(4-Hydroxyphenyl)pyruvate + CO2 + NADH in the cytosol. Prephenate dehydrogenase (EC 1.3.1.12), encoded by WP_090020286.1 or WP_090021175.1.
- H+ + Prephenate => CO2 + H2O + Phenylpyruvate in the cytosol. Prephenate dehydratase (EC 4.2.1.91), encoded by WP_090021171.1 or WP_090021569.1.

Genes: WP_090018735.1, WP_090018736.1, WP_090022053.1, WP_090018740.1, WP_090021171.1, WP_090021569.1, WP_090018261.1, WP_090019515.1, WP_090019678.1, WP_090018746.1, WP_090019559.1, WP_090018734.1, WP_090018096.1, WP_090018324.1, WP_090019230.1, WP_090020964.1, WP_090021173.1, WP_090020286.1, WP_090021175.1, WP_090020771.1, WP_090020411.1, WP_090019680.1, WP_090020769.1, WP_090020840.1